Organism: Beta vulgaris subsp. vulgaris
Source: MapMan bin assignment (MapMan store resource 534)

Genes assigned to this bin (5):
bv6_127610_dzyj, bv5_107820_cmoe, bv1_015330_ayoi, bv9_223080_xntz, bv1_015320_mhxf

MapMan bin: Solute transport > carrier-mediated transport > APC superfamily > metal cation transporter (NRAMP)
Identifier: 24.2.3.10
Parent bin: Solute transport > carrier-mediated transport > APC superfamily
